Protein modification > glycosylation > N-linked glycosylation > complex N-glycan maturation > class-I glucosidase I
Oryza sativa Japonica Group, MapMan bin assignment (MapMan store resource 541)

Identifier: 18.1.1.6.1
Parent bin: Protein modification > glycosylation > N-linked glycosylation > complex N-glycan maturation

Genes assigned to this bin (1):
- LOC4327748 (mannosyl-oligosaccharide glucosidase GCS1)
